Organism: Helianthus annuus
Source: SunflowerCyc enzyme list, placed on PMN pathways by enzyme name (computationally predicted pathway/genome database)

Reaction steps:
1. H2O + adenosine => D-ribofuranose + adenine (EC 3.2.2.7)
   enzyme: adenosine nucleosidase, encoded by HanXRQChr07g0196871, HanXRQChr13g0411181, HanXRQChr13g0411511, HanXRQChr14g0436811, HanXRQChr03g0081761, HanXRQChr03g0081741, HanXRQChr03g0081721, HanXRQChr03g0081771
2. adenine + 5-phospho-α-D-ribose 1-diphosphate => AMP + diphosphate (EC 2.4.2.7)
   enzyme: adenine phosphoribosyltransferase, encoded by HanXRQChr16g0500311, HanXRQChr09g0266631, HanXRQChr17g0550751, HanXRQChr03g0075481, HanXRQChr02g0049461, HanXRQChr02g0058591, HanXRQChr02g0046931, HanXRQChr02g0049451, HanXRQChr11g0327891

Genes (17): HanXRQChr07g0196871, HanXRQChr13g0411181, HanXRQChr13g0411511, HanXRQChr14g0436811, HanXRQChr03g0081761, HanXRQChr03g0081741, HanXRQChr03g0081721, HanXRQChr03g0081771, HanXRQChr16g0500311, HanXRQChr09g0266631, HanXRQChr17g0550751, HanXRQChr03g0075481, HanXRQChr02g0049461, HanXRQChr02g0058591, HanXRQChr02g0046931, HanXRQChr02g0049451, HanXRQChr11g0327891

Pathway name: adenine and adenosine salvage II

Identifier: PWY-6605
Synonyms: adenosine nucleosides salvage II
Pathway class: Adenine and Adenosine Salvage
Linked pathways: adenosine -> adenosine nucleotides degradation II
Evidence in the reference record: experimental

Summary (from the reference record of this pathway):
Adenosine nucleotides can be synthesized de novo. In that route AMP (AMP) is synthesized via inosine-5'-phosphate (IMP) and adenylo-succinate, which is converted to AMP by the action of adenylosuccinate lyase (see adenosine nucleotides de novo biosynthesis). Note that the free base adenine or the ribonucleoside adenosine are not produced via the de novo pathway. Many organisms can also recycle adenosine nucleotides by a combination of degradation and salvage pathways. The degradation pathways are responsible for the conversion of the nucleotides to the nucleoside (adenosine) and free base form (adenine), and further degradation to compounds that can be catabolized to basic building blocks (for example, see adenosine nucleotides degradation II). The pathway described here is found in both prokaryotic and eukaryotic organisms. In it the purine nucleoside is first hydrolyzed to ribose and an adenine base by nucleoside hydrolases. The bases are then converted to the mononucleotide form AMP by adenine-guanine phosphoribosyltransferase, which utilizes 5-phospho-α-D-ribose 1-diphosphate. The pathway has been described in both prokaryotes [PMID 4328693, 11027694] and green plants [PMID 861230, 12010467]. Other routes from adenosine to AMP are described in adenine and adenosine salvage I and adenine and adenosine salvage VI.
